Organism: Galdieria sulphuraria
Source: MapMan bin assignment (Mercator4 X4, Ensembl Plants 39)

Genes assigned to this bin (1):
- Gasu_57480 (NADH dehydrogenase (ubiquinone) Fe-S protein 3)

MapMan bin: Cellular respiration > oxidative phosphorylation > NADH dehydrogenase complex > electron output (module Q) > NQO5 component
Identifier: 2.4.1.2.2
Parent bin: Cellular respiration > oxidative phosphorylation > NADH dehydrogenase complex > electron output (module Q)
